Pathway: Tryptophan metabolism - Clostridium hylemonae
KEGG pathway chyl00380
Organism: Clostridium hylemonae (Prokaryotes > Bacteria > Clostridia > Lachnoclostridium)
Genes are placed on KEGG's reference pathway by orthology. The organism may not use every step.
Class: Metabolism > Amino acid metabolism

## Reactions
- 3-Hydroxy-L-kynurenine => 3-Hydroxyanthranilate. 3-Hydroxy-L-kynurenine + H2O <=> 3-Hydroxyanthranilate + L-Alanine (R02668, EC 3.7.1.3). Catalysed by kynureninase: kynU (CE91St63_27270).
- 3-Hydroxyanthranilate => Cinnavalininate. 2 3-Hydroxyanthranilate + 4 Oxygen <=> Cinnavalininate + 2 Superoxide + 2 Hydrogen peroxide + 2 H+ (R02670, EC 1.11.1.6). Catalysed by catalase: katA (CE91St63_02120).
- Indole-3-acetaldehyde => Indole-3-acetate. Indole-3-acetaldehyde + NAD+ + H2O <=> Indole-3-acetate + NADH + H+ (R02678, EC 1.2.1.3). Catalysed by aldehyde dehydrogenase (NAD+): CE91St63_26390.
- (Indol-3-yl)acetamide => Indole-3-acetate. (Indol-3-yl)acetamide + H2O <=> Indole-3-acetate + Ammonia (R03096, EC 3.5.1.4). Catalysed by amidase: CE91St63_10030.
- L-Formylkynurenine => Formylanthranilate. L-Formylkynurenine + H2O <=> Formylanthranilate + L-Alanine (R03936, EC 3.7.1.3). Catalysed by kynureninase: kynU.
- L-Kynurenine => Anthranilate. L-Kynurenine + H2O <=> Anthranilate + L-Alanine (R00987, EC 3.7.1.3). Catalysed by kynureninase: kynU.
- 2-Oxoadipate => Glutaryl-CoA. 2-Oxoadipate + CoA + NAD+ <=> Glutaryl-CoA + CO2 + NADH + H+ (R01933, EC 1.2.1.-). Catalysed by dihydrolipoyl dehydrogenase: CE91St63_09410, acoL (CE91St63_13400), CE91St63_30780.
- 5-Hydroxyindoleacetaldehyde => 5-Hydroxyindoleacetate. 5-Hydroxyindoleacetaldehyde + NAD+ + H2O <=> 5-Hydroxyindoleacetate + H+ + NADH (R04903, EC 1.2.1.3). Catalysed by aldehyde dehydrogenase (NAD+): CE91St63_26390.
